Polypeptide chain elongation in Nostoc minutum NIES-26

Class: Protein biosynthesis. Proteins placed by automatic annotation (unreviewed entries).

Other members. Genes: efp (A6770_01300, A0A367QXY2)
